Selenocysteinyl-tRNA(Sec) biosynthesis in Streptomyces violaceusniger Tu 4113

Class: Aminoacyl-tRNA biosynthesis. Proteins placed by automatic annotation (unreviewed entries).

Sub-pathway: L-seryl-tRNA(Sec) from L-serine and tRNA(Sec)
Step 1 of 1: serine--tRNA ligase (EC 6.1.1.11). Genes: serS (Strvi_9154, G2NXN0)
  tRNA(Sec) + L-serine + ATP = L-seryl-tRNA(Sec) + AMP + diphosphate + H(+) [RHEA:42580]
  tRNA(Ser) + L-serine + ATP = L-seryl-tRNA(Ser) + AMP + diphosphate + H(+) [RHEA:12292]
